Pathway: Monobactam biosynthesis - Sphingopyxis terrae subsp. terrae
KEGG pathway ster00261
Organism: Sphingopyxis terrae subsp. terrae (Prokaryotes > Bacteria > Alphaproteobacteria > Sphingopyxis)
Derived from the reference map by orthology, which does not show that the pathway is active here.
Class: Metabolism > Biosynthesis of other secondary metabolites

[Reactions]
L-Aspartate => 4-Phospho-L-aspartate. ATP + L-Aspartate <=> ADP + 4-Phospho-L-aspartate (R00480, EC 2.7.2.4). Catalysed by aspartate kinase: AOA14_04140, AOA14_07665.
Sulfate => Adenylyl sulfate. ATP + Sulfate <=> Diphosphate + Adenylyl sulfate (R00529, EC 2.7.7.4). Catalysed by bifunctional enzyme CysN/CysC: AOA14_15000; sulfate adenylyltransferase subunit 2: AOA14_14995.
Pyruvate + L-Aspartate 4-semialdehyde => (2S,4S)-4-Hydroxy-2,3,4,5-tetrahydrodipicolinate. L-Aspartate 4-semialdehyde + Pyruvate <=> (2S,4S)-4-Hydroxy-2,3,4,5-tetrahydrodipicolinate + H2O (R10147, EC 4.3.3.7). Catalysed by 4-hydroxy-tetrahydrodipicolinate synthase: AOA14_18090.
(2S,4S)-4-Hydroxy-2,3,4,5-tetrahydrodipicolinate => 2,3,4,5-Tetrahydrodipicolinate. 2,3,4,5-Tetrahydrodipicolinate + NAD+ + H2O <=> (2S,4S)-4-Hydroxy-2,3,4,5-tetrahydrodipicolinate + NADH + H+ (R04198, EC 1.17.1.8). Catalysed by 4-hydroxy-tetrahydrodipicolinate reductase: AOA14_06180.
(2S,4S)-4-Hydroxy-2,3,4,5-tetrahydrodipicolinate => 2,3,4,5-Tetrahydrodipicolinate. 2,3,4,5-Tetrahydrodipicolinate + NADP+ + H2O <=> (2S,4S)-4-Hydroxy-2,3,4,5-tetrahydrodipicolinate + NADPH + H+ (R04199, EC 1.17.1.8). Catalysed by 4-hydroxy-tetrahydrodipicolinate reductase: AOA14_06180.

[Other genes on the map]
AOA14_08325: aspartate-semialdehyde dehydrogenase [K00133; EC 1.2.1.11]
